MapMan bin: Redox homeostasis > thiol-based redox regulation > thioredoxin activities > plastidial thioredoxin (WCRKC)
Species: Musa acuminata
Database: MapMan bin assignment (PLAZA 5.0)
Identifier: 10.4.3.9
Parent bin: Redox homeostasis > thiol-based redox regulation > thioredoxin activities

Genes assigned to this bin (3):
- Ma10_g29540
- Ma08_g23480
- Ma03_g13650
